zeaxanthin biosynthesis

Organism: Aquilegia coerulea
Source: AcoeruleaCyc enzyme list, placed on PMN pathways by enzyme name (computationally predicted pathway/genome database)

Identifier: PWY-5944
Pathway class: C40 Carotenoid Biosynthesis
Part of: superpathway of carotenoid biosynthesis in plants
Linked pathways: β-carotene -> β-carotene biosynthesis
Evidence in the reference record: computational

Summary (from the reference record of this pathway):
General information: Carotenoids with cyclic ends are integral constituents of plants, algae and cyanobacteria photosynthetic reaction centers. Animals, including humans, cannot synthesize carotenoids, although they are an essential source of retinoids and vitamin A. These isoprenoids pigments are lipid-soluble and are involved in a variety of functions including: protection against photooxidative stress through energy-dissipation of excess light absorbed by the antenna pigments; light-harvest for photosynthesis; the prominent lutein, as well as zeaxanthin, are involved in the reduction of cataract and macular degeneration; others are exploited as coloring agents in flowers and fruits to attract pollinators (and in industry as food colorant) and agents of seed dispersal; finally they are precursors for the plant growth hormone abscisic acid and vitamin A (for a succinct review of the applications of carotenoids, see [PMID 15012246]). Carotenoids are C40 isoprenoids which consist of eight isoprene units and can be divided in two major groups: carotene and xanthophylls. Carotenes are linear or cyclized hydrocarbons such as lycopene, α-carotene and β-carotene. Xanthophylls are oxygenated derivatives (epoxy, keto or hydroxyl groups) of carotenes; for example: lutein, zeaxanthin. The carotenoid composition varies from species to species; the concentration and composition of xanthophylls are affected by light intensity and the accumulation of specific carotenoids in fruit and flower chromoplasts is a highly, developmentally regulated process [PMID 12232210, 8485401]. Important carotenoids variations are observed during fruit ripening (for review, see [PMID 10205893]). Higher plant chloroplasts typically accumulate lutein, β-carotene, violaxanthin and neoxanthin in the thylakoid membrane-bound photosystems [PMID 1885603]. β-Carotene is generally found in the reaction center where it plays a critical photoprotective role by quenching triplet chlorophyll and singlet oxygen, and can undergo rapid degradation during photooxidation. Adjacent to the reaction centers, in the core complex proteins, β-carotene and lutein can be found [PMID 1885603, 8444169]. Finally, the surrounding antenna complexes contain xanthophylls (lutein, violaxanthin and neoxanthin) [PMID 1885603, 8444169]. In the chromoplasts of ripening fruits and flower petals, and in the chloroplasts of senescing leaves, the carotenoids are found in membranes or in oil bodies or other structures within the stroma. This pathway: Carotenes are oxygenated in various ways (hydroxylation, epoxydation, de-epoxidation) to form xanthophylls which comprise most of the carotenoid pigments in the thylakoid membranes. Hydroxylations play an important role in the oxygenation of carotenes and are catalyzed by hydroxylases acting specifically onto β or ε rings. It has been postulated that the regulation of ε-cyclase, possibly through control of gene expression, determines xanthophylls composition in leaves and other plant tissues, since its products (δ-carotene) is destined to the α-carotene branch [PMID 10205893]. Zeaxanthin is one of the most common carotenoid alcohols found in nature. It is the pigment that gives corn, saffron, and many other plants their characteristic color. Zeaxanthin breaks down to form picrocrocin and safranal, which are responsible for the taste and aroma of saffron.

Reaction steps:
1. β-carotene + dioxygen + 2 reduced ferredoxin [iron-sulfur] cluster + 2 H+ => β-cryptoxanthin + H2O + 2 oxidized ferredoxin [iron-sulfur] cluster (EC 1.14.99.-; RXN-8025)
   enzyme: Beta-carotene 3-hydroxylase, encoded by Aqcoe7G024600, Aqcoe7G024700
2. β-cryptoxanthin + dioxygen + 2 reduced ferredoxin [iron-sulfur] cluster + 2 H+ => zeaxanthin + H2O + 2 oxidized ferredoxin [iron-sulfur] cluster (EC 1.14.99.-; RXN-8026)
   no enzyme is linked to this step in the database

Genes (2): Aqcoe7G024600, Aqcoe7G024700
